A KEGG organism pathway
Organism: Streptomyces griseorubiginosus (Prokaryotes > Bacteria > Actinomycetota > Streptomyces)
Genes are placed on KEGG's reference pathway by orthology. The organism may not use every step.

## Genes
ssb2 (DWG14_04280): Single-stranded DNA-binding protein 2 [K03111]
ssb1_2 (DWG14_05436): Single-stranded DNA-binding protein 1 [K03111]
recF (DWG14_04249): DNA replication and repair protein RecF [K03629]
recO (DWG14_05672): DNA repair protein RecO [K03584]
recR (DWG14_03919): Recombination protein RecR [K06187]
recA (DWG14_02287): Protein RecA [K03553]
polA_2 (DWG14_06353): DNA polymerase I [K02335; EC 2.7.7.7]
ruvA (DWG14_06977): Holliday junction ATP-dependent DNA helicase RuvA [K03550]
ruvB (DWG14_06978): Holliday junction ATP-dependent DNA helicase RuvB [K03551; EC 5.6.2.4]
ruvC (DWG14_06976): Crossover junction endodeoxyribonuclease RuvC [K01159; EC 3.1.21.10]
recG (DWG14_02488): ATP-dependent DNA helicase RecG [K03655; EC 5.6.2.4]
recD2_1 (DWG14_05383): ATP-dependent RecD-like DNA helicase [K03581; EC 3.1.11.5]
dnaE1 (DWG14_06270): DNA polymerase III subunit alpha [K02337; EC 2.7.7.7]
dnaN_1 (DWG14_04251): DNA polymerase III subunit beta [K02338; EC 2.7.7.7]
dnaX_2 (DWG14_04444): DNA polymerase III subunit gamma/tau [K02343; EC 2.7.7.7]
DWG14_05615: hypothetical protein [K02340; EC 2.7.7.7]
dnaX_1 (DWG14_03825): DNA polymerase III subunit tau [K02341; EC 2.7.7.7]
polC_1 (DWG14_01994): DNA polymerase III PolC-type [K02342; EC 2.7.7.7]
polC_2 (DWG14_06581): DNA polymerase III PolC-type [K02342; EC 2.7.7.7]
polC_3 (DWG14_06961): DNA polymerase III PolC-type [K02342; EC 2.7.7.7]
priA_2 (DWG14_07023): putative primosomal protein N' [K04066; EC 5.6.2.4]

The pathway described above: Homologous recombination - Streptomyces griseorubiginosus
KEGG pathway sge03440
Class: Genetic Information Processing > Replication and repair
